Organism: Oryza sativa japonica
Source: OryzaCyc PMN 17 (computationally predicted pathway/genome database)

Steps:
1. 4-(indol-3-yl)butanoate + coenzyme A + ATP => indole-3-butyryl-CoA + AMP + pyrophosphate (EC 6.2.1)
   no enzyme is linked to this step in the database
2. indole-3-butyryl-CoA => 2-trans-indole-3-butyryl-CoA (EC 1.3)
   enzyme: enzyme, encoded by Os07g0675000
3. 2-trans-indole-3-butyryl-CoA => 3-hydroxy-indole-3-butyryl-CoA (EC 4.2)
   no enzyme is linked to this step in the database
4. 3-hydroxy-indole-3-butyryl-CoA => 3-keto-indole-3-butyryl-CoA (EC 1.1)
   enzyme: enzyme, encoded by Os09g0133200
5. 3-keto-indole-3-butyryl-CoA + coenzyme A => indole-3-acetyl-CoA + acetyl-CoA (EC 2.3.1)
   no enzyme is linked to this step in the database
6. indole-3-acetyl-CoA + H2O => (indol-3-yl)acetate + coenzyme A (EC 3.1.2)
   no enzyme is linked to this step in the database

Genes (2): Os07g0675000, Os09g0133200

The pathway described above is: IAA biosynthesis VII

Identifier: PWY-6066
Pathway class: Auxin Biosynthesis
Linked pathways: 4-(indol-3-yl)butanoate -> 4-(indol-3-yl)butanoate + UDP-α-D-glucose => 4-(indol-3-yl)butanoyl-β-D-glucose + UDP
